3,4-dihydroxybenzoate biosynthesis in Streptomyces roseirectus

Class: Aromatic compound metabolism. Proteins placed by automatic annotation (unreviewed entries).

Sub-pathway: 3,4-dihydroxybenzoate from 3-dehydroquinate
Step 2 of 2: 3-dehydroshikimate dehydratase (EC 4.2.1.118). Genes: IAG44_03095 (A0A7H0I6Z1)
  3-dehydroshikimate = 3,4-dihydroxybenzoate + H2O [RHEA:24848]
